AGORA2 Helicobacter pylori 26695 1MET: Arginine and proline metabolism
Organism: Helicobacter pylori 26695 1MET
17 reactions and 14 genes.
Reactions are grouped by the subsystem they have in other AGORA2 strains.

reaction | equation | compartment | EC | gene rule | PMID
5DOAN: 5-deoxyadenosine nuclosidase | 5-Deoxyadenosine + H2O -> 5-deoxyribose + Adenine | cytoplasm | - | - | -
ADMDC: Adenosylmethionine Decarboxylase | S-Adenosyl-L-methionine + H+ -> S-Adenosylmethioninamine + CO2 | cytoplasm | 4.1.1.50 | - | -
AMID: amidase | 4-Guanidinobutanamide + H2O -> 4-Guanidinobutanoate + Ammonium | cytoplasm | 3.5.1.4 | Helicobacter_pylori_26695_1MET__.RAST.CDS.307 or Helicobacter_pylori_26695_1MET__.RAST.CDS.322 | -
AMID2: amidase | H2O + 2-Phenylacetamide -> Ammonium + phenylacetate | cytoplasm | 3.5.1.4 | Helicobacter_pylori_26695_1MET__.RAST.CDS.307 or Helicobacter_pylori_26695_1MET__.RAST.CDS.322 | -
AMID4: amidase | Acetamide + H2O -> Acetate + Ammonium | cytoplasm | 3.5.1.4 | Helicobacter_pylori_26695_1MET__.RAST.CDS.307 or Helicobacter_pylori_26695_1MET__.RAST.CDS.322 | -
AMID5: amidase | Acrylamide + H2O -> acrylate + Ammonium | cytoplasm | 3.5.1.4 | Helicobacter_pylori_26695_1MET__.RAST.CDS.307 or Helicobacter_pylori_26695_1MET__.RAST.CDS.322 | -
ARGDC: arginine decarboxylase | L-arginine + H+ -> agmatinium(2+) + CO2 | cytoplasm | 4.1.1.19 | Helicobacter_pylori_26695_1MET__.RAST.CDS.439 | -
AGMD: Agmantine deiminase | agmatinium(2+) + H2O -> N-Carbamoylputrescine + Ammonium | cytoplasm | 3.5.3.12 | Helicobacter_pylori_26695_1MET__.RAST.CDS.48 | -
EHGLAT: L-Erythro-4-Hydroxyglutamate:2-Oxoglutarate Aminotransferase | 2-Oxoglutarate + erythro-4-hydroxy-L-glutamate(1-) -> 4-hydroxy-2-oxoglutarate(2-) + L-glutamate | cytoplasm | 2.6.1.1 | Helicobacter_pylori_26695_1MET__.RAST.CDS.708 | -
DDPGA: 2-dehydro-3-deoxy-phosphogluconate aldolase | 4-hydroxy-2-oxoglutarate(2-) <-> glyoxylate + Pyruvate | cytoplasm | 4.1.2.14 | Helicobacter_pylori_26695_1MET__.RAST.CDS.1152 and Helicobacter_pylori_26695_1MET__.RAST.CDS.1152 | -
MTAN: methylthioadenosine nucleosidase | 5-Methylthioadenosine + H2O -> 5-Methylthio-D-ribose + Adenine | cytoplasm | 3.2.2.16 | - | -
ORNTA: ornithine transaminase | 2-Oxoglutarate + Ornithine -> L-Glutamate 5-semialdehyde + L-glutamate | cytoplasm | 2.6.1.13 | - | -
P5CRyr: L-ProlineNADP+ 5-oxidoreductase | NADP+ + L-proline <-> 1-Pyrroline-5-carboxylate + 2 H+ + NADPH | cytoplasm | 1.5.1.2 | Helicobacter_pylori_26695_1MET__.RAST.CDS.1214 | -
PRO1x: L-ProlineNAD+ 5-Oxidoreductase | NAD+ + L-proline -> 1-Pyrroline-5-carboxylate + 2 H+ + NADH | cytoplasm | 1.5.1.2, 1.5.99.8 | Helicobacter_pylori_26695_1MET__.RAST.CDS.1214 | -
PROD2: Proline Dehydrogenase | FAD + L-proline -> 1-Pyrroline-5-carboxylate + FADH2 + H+ | cytoplasm | 1.5.-.-, 1.5.99.8 | Helicobacter_pylori_26695_1MET__.RAST.CDS.56 | -
PROD3: Proline dehydrogenase (trans-4-Hydroxy-L-proline) | trans-4-hydroxy-L-proline + FAD <-> L-1-Pyrroline-3-hydroxy-5-carboxylate + FADH2 + H+ | cytoplasm | 1.5.99.8 | Helicobacter_pylori_26695_1MET__.RAST.CDS.56 | -
UREA: urease | H2O + 2 H+ + Urea -> CO2 + 2 Ammonium | cytoplasm | 3.5.1.5 | (Helicobacter_pylori_26695_1MET__.RAST.CDS.75 and Helicobacter_pylori_26695_1MET__.RAST.CDS.75 and Helicobacter_pylori_26695_1MET__.RAST.CDS.74) or (Helicobacter_pylori_26695_1MET__.RAST.CDS.70 and Helicobacter_pylori_26695_1MET__.RAST.CDS.69 and Helicobacter_pylori_26695_1MET__.RAST.CDS.68 and Helicobacter_pylori_26695_1MET__.RAST.CDS.71) | -